Organism: Rattus norvegicus (translated from human by orthology)
Evidence: text mining, prediction, high-throughput screens or automatic expansion of pathway diagrams; not curated as such by hand

Text-mined or predicted regulation:
1. Pdia6 acts on [this gene product] [Sparser; PMID 33542218]
2. Ulk1 acts on [this gene product] [Sparser; PMID 21258367]
3. Cebpb (CCAAT/enhancer-binding protein beta) induces transcription of [this gene product] [GEREDB, RegNetwork, TRED, DoRothEA confidence D; PMID 14514692]
4. Elf4 induces transcription of [this gene product] [ExTRI; PMID 20805247]
5. Sp1 (Transcription factor Sp1) induces transcription of [this gene product] [ExTRI; PMID 15907486]
6. Tp53 (Cellular tumor antigen p53) induces transcription of [this gene product] [ExTRI; PMID 20805247]
7. Transcription factors without a cited paper, each regulates transcription of [this gene product]: Rela [RegNetwork, TRED, DoRothEA confidence D]

Target: Mefv
Identifier: A0A0G2JXG0